Terpenoid backbone biosynthesis - Methylovorus sp. MP688
KEGG pathway mep00900
Organism: Methylovorus sp. MP688 (Prokaryotes > Bacteria > Betaproteobacteria > Methylovorus)
Projected from a reference pathway through KEGG orthologs, so not all of it need apply to this organism.
Class: Metabolism > Metabolism of terpenoids and polyketides

Terpenoids, also known as isoprenoids, are a large class of natural products consisting of isoprene (C5) units. There are two biosynthetic pathways, the mevalonate pathway and the non-mevalonate pathway or the MEP/DOXP pathway, for the terpenoid building blocks: isopentenyl diphosphate (IPP) and dimethylallyl diphosphate (DMAPP). The action of prenyltransferases then generates higher-order building blocks: geranyl diphosphate (GPP), farsenyl diphosphate (FPP), and geranylgeranyl diphosphate (GGPP), which are the precursors of monoterpenoids (C10), sesquiterpenoids (C15), and diterpenoids (C20), respectively. Condensation of these building blocks gives rise to the precursors of sterols (C30) and carotenoids (C40). The MEP/DOXP pathway is absent in higher animals and fungi, but in green plants the MEP/DOXP and mevalonate pathways co-exist in separate cellular compartments. The MEP/DOXP pathway, operating in the plastids, is responsible for the formation of essential oil monoterpenes and linalyl acetate, some sesquiterpenes, diterpenes, and carotenoids and phytol. The mevalonate pathway, operating in the cytosol, gives rise to triterpenes, sterols, and most sesquiterpenes.

[C5 isoprenoid biosynthesis, non-mevalonate pathway (module M00096, partly present)]
1. D-Glyceraldehyde 3-phosphate + Pyruvate <=> 1-Deoxy-D-xylulose 5-phosphate. Pyruvate + D-Glyceraldehyde 3-phosphate <=> 1-Deoxy-D-xylulose 5-phosphate + CO2 (R05636, EC 2.2.1.7). Catalysed by 1-deoxy-D-xylulose-5-phosphate synthase: dxs (MPQ_0622).
2. 1-Deoxy-D-xylulose 5-phosphate => 2-C-Methyl-D-erythritol 4-phosphate. 2-C-Methyl-D-erythritol 4-phosphate + NADP+ <=> 1-Deoxy-D-xylulose 5-phosphate + NADPH + H+ (R05688, EC 1.1.1.267). Catalysed by 1-deoxy-D-xylulose-5-phosphate reductoisomerase: dxr (MPQ_1478).
3. 2-C-Methyl-D-erythritol 4-phosphate => 4-(Cytidine 5'-diphospho)-2-C-methyl-D-erythritol. 2-C-Methyl-D-erythritol 4-phosphate + CTP <=> 4-(Cytidine 5'-diphospho)-2-C-methyl-D-erythritol + Diphosphate (R05633, EC 2.7.7.60). Catalysed by 2-C-methyl-D-erythritol 4-phosphate cytidylyltransferase: ispD (MPQ_1250).
4. 4-(Cytidine 5'-diphospho)-2-C-methyl-D-erythritol => 2-Phospho-4-(cytidine 5'-diphospho)-2-C-methyl-D-erythritol. 4-(Cytidine 5'-diphospho)-2-C-methyl-D-erythritol + ATP <=> 2-Phospho-4-(cytidine 5'-diphospho)-2-C-methyl-D-erythritol + ADP (R05634, EC 2.7.1.148). Catalysed by 4-diphosphocytidyl-2-C-methyl-D-erythritol kinase: ispE (MPQ_2033).
5. 2-Phospho-4-(cytidine 5'-diphospho)-2-C-methyl-D-erythritol => 2-C-Methyl-D-erythritol 2,4-cyclodiphosphate. 2-Phospho-4-(cytidine 5'-diphospho)-2-C-methyl-D-erythritol <=> 2-C-Methyl-D-erythritol 2,4-cyclodiphosphate + CMP (R05637, EC 4.6.1.12). Catalysed by 2-C-methyl-D-erythritol 2,4-cyclodiphosphate synthase: ispF (MPQ_1251).
6. 2-C-Methyl-D-erythritol 2,4-cyclodiphosphate => 1-Hydroxy-2-methyl-2-butenyl 4-diphosphate. 2-C-Methyl-D-erythritol 2,4-cyclodiphosphate + 2 Reduced ferredoxin <=> 1-Hydroxy-2-methyl-2-butenyl 4-diphosphate + H2O + 2 Oxidized ferredoxin (R08689, EC 1.17.7.1). Catalysed by (E)-4-hydroxy-3-methylbut-2-enyl-diphosphate synthase: gcpE (MPQ_1715). Alternatively: 1-Hydroxy-2-methyl-2-butenyl 4-diphosphate + H2O + Oxidized flavodoxin <=> 2-C-Methyl-D-erythritol 2,4-cyclodiphosphate + Reduced flavodoxin (R10859, EC 1.17.7.3). Catalysed by (E)-4-hydroxy-3-methylbut-2-enyl-diphosphate synthase: gcpE.
7. 1-Hydroxy-2-methyl-2-butenyl 4-diphosphate => Isopentenyl diphosphate. 1-Hydroxy-2-methyl-2-butenyl 4-diphosphate + 2 Reduced ferredoxin + 2 H+ <=> Isopentenyl diphosphate + 2 Oxidized ferredoxin + H2O (R05884, EC 1.17.7.4). Catalysed by 4-hydroxy-3-methylbut-2-en-1-yl diphosphate reductase: lytB (MPQ_2542).
8. Isopentenyl diphosphate <=> Dimethylallyl diphosphate. Reaction R01123. No gene is listed for this step.

[C10-C20 isoprenoid biosynthesis, bacteria (module M00364, partly present)]
1. Dimethylallyl diphosphate + Isopentenyl diphosphate => Geranyl diphosphate. Dimethylallyl diphosphate + Isopentenyl diphosphate <=> Diphosphate + Geranyl diphosphate (R01658, EC 2.5.1.1). Catalysed by farnesyl diphosphate synthase: MPQ_0623.
2. Geranyl diphosphate + Isopentenyl diphosphate => trans,trans-Farnesyl diphosphate. Geranyl diphosphate + Isopentenyl diphosphate <=> Diphosphate + trans,trans-Farnesyl diphosphate (R02003, EC 2.5.1.10). Catalysed by farnesyl diphosphate synthase: MPQ_0623.
3. trans,trans-Farnesyl diphosphate + Isopentenyl diphosphate => Geranylgeranyl diphosphate. Reaction R02061. No gene is listed for this step.

[Further reactions]
  1-Hydroxy-2-methyl-2-butenyl 4-diphosphate => Dimethylallyl diphosphate. Dimethylallyl diphosphate + 2 Oxidized ferredoxin + H2O <=> 1-Hydroxy-2-methyl-2-butenyl 4-diphosphate + 2 Reduced ferredoxin + 2 H+ (R08210, EC 1.17.7.4). Catalysed by 4-hydroxy-3-methylbut-2-en-1-yl diphosphate reductase: lytB.
  trans,trans-Farnesyl diphosphate => di-trans,poly-cis-Undecaprenyl diphosphate. trans,trans-Farnesyl diphosphate + 8 Isopentenyl diphosphate <=> di-trans,poly-cis-Undecaprenyl diphosphate + 8 Diphosphate (R06447, EC 2.5.1.31). Catalysed by undecaprenyl diphosphate synthase: uppS (MPQ_1480).
  trans,trans-Farnesyl diphosphate => all-trans-Octaprenyl diphosphate. trans,trans-Farnesyl diphosphate + 5 Isopentenyl diphosphate <=> all-trans-Octaprenyl diphosphate + 5 Diphosphate (R09248, EC 2.5.1.90). Catalysed by octaprenyl-diphosphate synthase: ispA (MPQ_0535).
  S-Farnesyl protein => Protein C-terminal S-farnesyl-L-cysteine. S-Farnesyl protein + H2O <=> Protein C-terminal S-farnesyl-L-cysteine + Peptide (R09845, EC 3.4.24.84). Catalysed by STE24 endopeptidase: MPQ_1514.

[Compounds on the reference map, across all species]
Pyruvate; Acetyl-CoA; D-Glyceraldehyde 3-phosphate; Isopentenyl diphosphate; Dimethylallyl diphosphate; Acetoacetyl-CoA; Geranyl diphosphate; Geranylgeranyl diphosphate; (S)-3-Hydroxy-3-methylglutaryl-CoA; (R)-Mevalonate; trans,trans-Farnesyl diphosphate; (R)-5-Phosphomevalonate; (2E,6E)-Farnesol; (R)-5-Diphosphomevalonate; all-trans-Hexaprenyl diphosphate; cis-1,4-Polyisoprene; 2-trans,6-trans-Farnesal; all-trans-Nonaprenyl diphosphate; all-trans-Octaprenyl diphosphate; all-trans-Heptaprenyl diphosphate; Protein C-terminal S-farnesyl-L-cysteine; di-trans,poly-cis-Undecaprenyl diphosphate; Protein C-terminal S-farnesyl-L-cysteine methyl ester; Phytyl diphosphate; ditrans,polycis-Polyprenyl diphosphate; Polyprenol; 2-C-Methyl-D-erythritol 4-phosphate; 4-(Cytidine 5'-diphospho)-2-C-methyl-D-erythritol; 2-Phospho-4-(cytidine 5'-diphospho)-2-C-methyl-D-erythritol; 1-Deoxy-D-xylulose 5-phosphate; 2-C-Methyl-D-erythritol 2,4-cyclodiphosphate; 1-Hydroxy-2-methyl-2-butenyl 4-diphosphate; Isoprene; 2-cis,6-trans-Farnesyl diphosphate; all-trans-Decaprenyl diphosphate; trans,octacis-Decaprenyl diphosphate; Farnesylcysteine; 2-cis,6-cis-Farnesyl diphosphate; tritrans,heptacis-Undecaprenyl diphosphate; trans,polycis-Polyprenyl diphosphate; S-Farnesyl protein; trans,trans-Farnesyl phosphate; Isopentenyl phosphate; (R)-Mevalonate 3-phosphate; (R)-Mevalonate 3,5-bisphosphate; trans-Anhydromevalonate 5-phosphate

[Related pathways]
  Glycolysis / Gluconeogenesis; Ubiquinone and other terpenoid-quinone biosynthesis; Cysteine and methionine metabolism; Carotenoid biosynthesis
